Nitrogen metabolism - Tatumella sp. TA1
KEGG pathway tatu00910
Organism: Tatumella sp. TA1 (Prokaryotes > Bacteria > Enterobacteria > Tatumella)
Derived from the reference map by orthology, which does not show that the pathway is active here.
Only part of this genome's gene assignments is listed here.
Class: Metabolism > Energy metabolism

The biological process of the nitrogen cycle is a complex interplay among different microorganisms catalyzing different reactions, where nitrogen is found in various oxidation states ranging from +5 in nitrate to -3 in ammonia. The core nitrogen cycle involves four reduction pathways and two oxidation pathways. Nitrogen fixation is the process of reducing atmospheric molecular nitrogen to ammonia, a biologically useful reduced form incorporated into amino acids and other vital compounds. The ability of fixing atmospheric nitrogen by the nitrogenase enzyme complex is present in restricted prokaryotes (diazotrophs). The other reduction pathways are assimilatory nitrate reduction and dissimilatory nitrate reduction both for conversion to ammonia, and denitrification. Denitrification is a respiration in which nitrate or nitrite is reduced as a terminal electron acceptor under low oxygen or anoxic conditions, producing gaseous nitrogen compounds (N2, NO and N2O) to the atmosphere. The two oxidation pathways are nitrification and anaerobic ammonium oxidation (anammox). Nitrification is the oxidation of ammonia (NH3) with oxygen into nitrite followed by the oxidation of nitrite into nitrate. The first step is performed by ammonia-oxidizing microorganisms (e.g., Nitrosomonas and Nitrosococcus) and the second step by nitrite-oxidizing microorganisms (e.g., Nitrobacter). Anammox is a biochemical process of oxidizing ammonium (NH4+) into dinitrogen gas (N2) using nitrite as an electron acceptor. It occurs in the anammoxosome, a membrane bound compartment inside the cytoplasm, of anammox bacteria (e.g., Planctomycetes).

Reactions
CO2 => HCO3-. HCO3- + H+ <=> CO2 + H2O (R10092, EC 4.2.1.1). Catalysed by carbonic anhydrase: EFZ10_01135.
